Acetyl-CoA biosynthesis in Acidisphaera rubrifaciens HS-AP3

Class: Metabolic intermediate biosynthesis. Proteins placed by automatic annotation (unreviewed entries).

Sub-pathway: acetyl-CoA from acetate
Step 1 of 2: acetate kinase (EC 2.7.2.1). Genes: ackA (Asru_0118_04, A0A0D6P4F0)
  acetate + ATP = acetyl phosphate + ADP [RHEA:11352]
